Fatty acid activation in Cupriavidus basilensis 4G11
Subsystem of EMBL GEMs Cupriavidus basilensis 4G11, a genome-scale metabolic model of Cupriavidus basilensis 4G11. It holds 3 reactions and 5 genes.
The model file names no subsystems; reactions are grouped by the subsystem or pathway that their identifiers have in BiGG, VMH, KEGG or MetaCyc, so a group may be only a fragment of its pathway.

1. Fatty acid  CoA ligase  hexadecanoate (FACOAL160), EC 6.2.1.3
   ATP + CoA + Hexadecanoate (n-C16:0) → AMP + Palmitoyl-CoA (n-C16:0CoA) + Diphosphate  (cytosol)
   Genes: WP_043343252.1 or WP_043348430.1 or WP_043354489.1 or WP_052495055.1 or WP_082055146.1

2. Fatty acid  CoA ligase  hexadecenoate (FACOAL161)
   ATP + CoA + Hexadecenoate (n-C16:1) → AMP + Hexadecenoyl-CoA (n-C16:1CoA) + Diphosphate  (cytosol)
   Genes: WP_043348430.1 or WP_043354489.1

3. Fatty acid  CoA ligase  octadecenoate (FACOAL181)
   ATP + CoA + Octadecenoate (n-C18:1) → AMP + Octadecenoyl-CoA (n-C18:1CoA) + Diphosphate  (cytosol)
   Genes: WP_043348430.1 or WP_043354489.1

Genes: WP_043343252.1, WP_043348430.1, WP_043354489.1, WP_052495055.1, WP_082055146.1